Other glycan degradation - Protaetiibacter larvae
KEGG pathway lyk00511
Organism: Protaetiibacter larvae (Prokaryotes > Bacteria > Actinomycetota > Protaetiibacter)
The steps and any description are KEGG's general ones. This genome's genes are matched to them by orthology.
Class: Metabolism > Glycan biosynthesis and metabolism

## Genes
FLP23_02200: alpha-mannosidase [K01191; EC 3.2.1.24]
FLP23_00770: beta-mannosidase [K01192; EC 3.2.1.25]
FLP23_02175: glycoside hydrolase family 2 protein [K01192; EC 3.2.1.25]
